L-lysine biosynthesis via DAP pathway in Enterobacillus tribolii

Class: Amino-acid biosynthesis. Proteins placed by automatic annotation (unreviewed entries).

Sub-pathway: (S)-tetrahydrodipicolinate from L-aspartate
Step 1 of 4: aspartate kinase (EC 2.7.2.4). Genes: C8D90_109144 (A0A370QGR5)
  L-aspartate + ATP = 4-phospho-L-aspartate + ADP [RHEA:23776]
Step 1 of 4: aspartate kinase (EC 2.7.2.4); homoserine dehydrogenase (EC 1.1.1.3). Genes: C8D90_11184 (A0A370QEJ1), C8D90_105182 (A0A370QQ61)
  L-aspartate + ATP = 4-phospho-L-aspartate + ADP [RHEA:23776]
  L-homoserine + NADP(+) = L-aspartate 4-semialdehyde + NADPH + H(+) [RHEA:15761]
  L-homoserine + NAD(+) = L-aspartate 4-semialdehyde + NADH + H(+) [RHEA:15757]
Step 2 of 4: aspartate-semialdehyde dehydrogenase (EC 1.2.1.11). Genes: asd (C8D90_103156, A0A370QU58)
  L-aspartate 4-semialdehyde + phosphate + NADP(+) = 4-phospho-L-aspartate + NADPH + H(+) [RHEA:24284]
Step 3 of 4: 4-hydroxy-tetrahydrodipicolinate synthase (EC 4.3.3.7). Genes: dapA (C8D90_104151, A0A370QRW0)
  L-aspartate 4-semialdehyde + pyruvate = (2S,4S)-4-hydroxy-2,3,4,5-tetrahydrodipicolinate + H2O + H(+) [RHEA:34171]
Step 4 of 4: 4-hydroxy-tetrahydrodipicolinate reductase (EC 1.17.1.8). Genes: dapB (C8D90_105151, A0A370QQ30)
  (S)-2,3,4,5-tetrahydrodipicolinate + NAD(+) + H2O = (2S,4S)-4-hydroxy-2,3,4,5-tetrahydrodipicolinate + NADH + H(+) [RHEA:35323]
  (S)-2,3,4,5-tetrahydrodipicolinate + NADP(+) + H2O = (2S,4S)-4-hydroxy-2,3,4,5-tetrahydrodipicolinate + NADPH + H(+) [RHEA:35331]

Sub-pathway: LL-2,6-diaminopimelate from (S)-tetrahydrodipicolinate (succinylase route)
Step 1 of 3: 2,3,4,5-tetrahydropyridine-2,6-dicarboxylate N-succinyltransferase (EC 2.3.1.117). Genes: dapD (C8D90_10542, A0A370QPQ6)
  (S)-2,3,4,5-tetrahydrodipicolinate + succinyl-CoA + H2O = (S)-2-succinylamino-6-oxoheptanedioate + CoA [RHEA:17325]
Step 2 of 3: succinyldiaminopimelate transaminase (EC 2.6.1.17); acetylornithine transaminase (EC 2.6.1.11). Genes: argD (C8D90_10323, A0A370QUR0)
  N-succinyl-(2S,6S)-2,6-diaminopimelate + 2-oxoglutarate = (S)-2-succinylamino-6-oxoheptanedioate + L-glutamate [RHEA:11960]
  N(2)-acetyl-L-ornithine + 2-oxoglutarate = N-acetyl-L-glutamate 5-semialdehyde + L-glutamate [RHEA:18049]
Step 3 of 3: succinyl-diaminopimelate desuccinylase (EC 3.5.1.18). Genes: dapE (C8D90_104143, A0A370QS47)
  N-succinyl-(2S,6S)-2,6-diaminopimelate + H2O = (2S,6S)-2,6-diaminopimelate + succinate [RHEA:22608]

Sub-pathway: DL-2,6-diaminopimelate from LL-2,6-diaminopimelate
Step 1 of 1: diaminopimelate epimerase (EC 5.1.1.7). Genes: dapF (C8D90_11247, A0A370Q9R1)
  (2S,6S)-2,6-diaminopimelate = meso-2,6-diaminopimelate [RHEA:15393]

Sub-pathway: L-lysine from DL-2,6-diaminopimelate
Step 1 of 1: diaminopimelate decarboxylase (EC 4.1.1.20). Genes: lysA (C8D90_11817, A0A370Q4J5)
  meso-2,6-diaminopimelate + H(+) = L-lysine + CO2 [RHEA:15101]
